(S)-allantoin degradation in Rahnella aquatilis CIP 78.65 = ATCC 33071

Class: Nitrogen metabolism. Proteins placed by automatic annotation (unreviewed entries).

Sub-pathway: allantoate from (S)-allantoin
Step 1 of 1: allantoinase (EC 3.5.2.5). Genes: allB (Rahaq2_0315, H2IR61)
  (S)-allantoin + H2O = allantoate + H(+) [RHEA:17029]
